Regulon: LOC101511604 targets
Species: Cicer arietinum
Database: PlantRegMap
Product: transcription factor BIM2
Method: promoter scan with the factor's binding motif, no further support

Genes with the motif in their promoter (736):
atpF, LOC101488314, LOC101488390, LOC101488410, LOC101488435, LOC101488437, LOC101488484, LOC101488531, LOC101488582, LOC101488583, LOC101488675, LOC101488687, LOC101488764, LOC101488787, LOC101488811, LOC101488980, LOC101489021, LOC101489033, LOC101489037, LOC101489041, LOC101489055, LOC101489080, LOC101489138, LOC101489176, LOC101489179,
LOC101489189, LOC101489237, LOC101489252, LOC101489260, LOC101489307, LOC101489317, LOC101489431, LOC101489433, LOC101489469, LOC101489489, LOC101489510, LOC101489514, LOC101489524, LOC101489696, LOC101489709, LOC101489715, LOC101489739, LOC101489803, LOC101489838, LOC101489903, LOC101489968, LOC101489977, LOC101490004, LOC101490025, LOC101490064,
LOC101490073, LOC101490112, LOC101490158, LOC101490162, LOC101490247, LOC101490339, LOC101490365, LOC101490386, LOC101490400, LOC101490428, LOC101490457, LOC101490493, LOC101490506, LOC101490598, LOC101490612, LOC101490640, LOC101490723, LOC101490727, LOC101490827, LOC101490843, LOC101490960, LOC101490985, LOC101491059, LOC101491103, LOC101491243,
LOC101491260, LOC101491261, LOC101491269, LOC101491274, LOC101491304, LOC101491306, LOC101491420, LOC101491468, LOC101491470, LOC101491538, LOC101491557, LOC101491565, LOC101491671, LOC101491692, LOC101491736, LOC101491782, LOC101491788, LOC101491797, LOC101491799, LOC101491886, LOC101491931, LOC101492009, LOC101492021, LOC101492039, LOC101492126,
LOC101492180, LOC101492280, LOC101492284, LOC101492350, LOC101492354, LOC101492362, LOC101492416, LOC101492506, LOC101492522, LOC101492537, LOC101492554, LOC101492597, LOC101492636, LOC101492662, LOC101492768, LOC101492847, LOC101492848, LOC101492863, LOC101492884, LOC101492913, LOC101492920, LOC101492923, LOC101492924, LOC101492941, LOC101492979,
LOC101492987, LOC101493090, LOC101493205, LOC101493209, LOC101493215, LOC101493236, LOC101493277, LOC101493286, LOC101493334, LOC101493340, LOC101493484, LOC101493505, LOC101493523, LOC101493532, LOC101493568, LOC101493633, LOC101493642, LOC101493665, LOC101493707, LOC101493752, LOC101493765, LOC101493773, LOC101493777, LOC101493800, LOC101493862,
LOC101493908, LOC101493918, LOC101493946, LOC101493971, LOC101493983, LOC101493984, LOC101494071, LOC101494103, LOC101494199, LOC101494248, LOC101494267, LOC101494268, LOC101494316, LOC101494347, LOC101494434, LOC101494467, LOC101494483, LOC101494506, LOC101494618, LOC101494667, LOC101494789, LOC101494791, LOC101494841, LOC101494914, LOC101494962,
LOC101494973, LOC101494974, LOC101494995, LOC101495002, LOC101495019, LOC101495049, LOC101495056, LOC101495134, LOC101495138, LOC101495152, LOC101495199, LOC101495222, LOC101495307, LOC101495310, LOC101495351, LOC101495379, LOC101495488, LOC101495555, LOC101495556, LOC101495616, LOC101495637, LOC101495701, LOC101495749, LOC101495762, LOC101495803,
LOC101495807, LOC101495826, LOC101495837, LOC101495983, LOC101496013, LOC101496050, LOC101496085, LOC101496094, LOC101496149, LOC101496181, LOC101496232, LOC101496235, LOC101496296, LOC101496311, LOC101496327, LOC101496385, LOC101496466, LOC101496475, LOC101496540, LOC101496560, LOC101496565, LOC101496645, LOC101496676, LOC101496714, LOC101496724,
LOC101496732, LOC101496823, LOC101496831, LOC101496837, LOC101496840, LOC101496876, LOC101496974, LOC101496999, LOC101497049, LOC101497147, LOC101497175, LOC101497200, LOC101497222, LOC101497226, LOC101497316, LOC101497329, LOC101497331, LOC101497359, LOC101497413, LOC101497424, LOC101497463, LOC101497506, LOC101497642, LOC101497664, LOC101497699,
LOC101497782, LOC101497818, LOC101497821, LOC101497873, LOC101497877, LOC101497885, LOC101497923, LOC101497930, LOC101497973, LOC101497976, LOC101497989, LOC101498100, LOC101498104, LOC101498268, LOC101498324, LOC101498359, LOC101498397, LOC101498403, LOC101498415, LOC101498431, LOC101498482, LOC101498513, LOC101498529, LOC101498603, LOC101498607,
LOC101498639, LOC101498646, LOC101498668, LOC101498671, LOC101498675, LOC101498698, LOC101498830, LOC101498985, LOC101498989, LOC101499063, LOC101499095, LOC101499268, LOC101499292, LOC101499320, LOC101499363, LOC101499367, LOC101499405, LOC101499424, LOC101499458, LOC101499459, LOC101499485, LOC101499518, LOC101499567, LOC101499579, LOC101499659,
LOC101499698, LOC101499866, LOC101499997, LOC101500067, LOC101500097, LOC101500121, LOC101500204, LOC101500212, LOC101500232, LOC101500288, LOC101500305, LOC101500311, LOC101500366, LOC101500368, LOC101500447, LOC101500567, LOC101500635, LOC101500684, LOC101500686, LOC101500721, LOC101500872, LOC101500873, LOC101500874, LOC101500890, LOC101500922,
LOC101500943, LOC101500955, LOC101501027, LOC101501156, LOC101501167, LOC101501202, LOC101501247, LOC101501282, LOC101501288, LOC101501316, LOC101501326, LOC101501332, LOC101501541, LOC101501688, LOC101501718, LOC101501851, LOC101501859, LOC101501864, LOC101501866, LOC101501880, LOC101501918, LOC101501929, LOC101501996, LOC101502054, LOC101502065,
LOC101502147, LOC101502178, LOC101502192, LOC101502214, LOC101502228, LOC101502277, LOC101502279, LOC101502321, LOC101502322, LOC101502334, LOC101502339, LOC101502440, LOC101502456, LOC101502457, LOC101502474, LOC101502586, LOC101502777, LOC101502803, LOC101502808, LOC101502813, LOC101502859, LOC101502864, LOC101502881, LOC101502908, LOC101502961,
LOC101503014, LOC101503112, LOC101503140, LOC101503169, LOC101503282, LOC101503302, LOC101503397, LOC101503518, LOC101503537, LOC101503692, LOC101503769, LOC101503809, LOC101503839, LOC101503849, LOC101503919, LOC101503997, LOC101504001, LOC101504036, LOC101504094, LOC101504101, LOC101504161, LOC101504181, LOC101504296, LOC101504303, LOC101504348,
LOC101504350, LOC101504359, LOC101504383, LOC101504387, LOC101504388, LOC101504401, LOC101504452, LOC101504512, LOC101504589, LOC101504703, LOC101504711, LOC101504725, LOC101504730, LOC101504769, LOC101504803, LOC101504834, LOC101504943, LOC101504953, LOC101504954, LOC101505058, LOC101505092, LOC101505095, LOC101505105, LOC101505186, LOC101505491,
LOC101505503, LOC101505565, LOC101505632, LOC101505670, LOC101505696, LOC101505704, LOC101505832, LOC101505893, LOC101505912, LOC101506042, LOC101506068, LOC101506071, LOC101506097, LOC101506148, LOC101506193, LOC101506255, LOC101506278, LOC101506285, LOC101506371, LOC101506417, LOC101506427, LOC101506428, LOC101506434, LOC101506475, LOC101506546,
LOC101506590, LOC101506718, LOC101506730, LOC101506752, LOC101506836, LOC101506856, LOC101506857, LOC101506923, LOC101507035, LOC101507086, LOC101507227, LOC101507240, LOC101507248, LOC101507343, LOC101507350, LOC101507355, LOC101507366, LOC101507391, LOC101507481, LOC101507520, LOC101507523, LOC101507589, LOC101507612, LOC101507636, LOC101507662,
LOC101507718, LOC101507729, LOC101507733, LOC101507779, LOC101507796, LOC101507915, LOC101507951, LOC101508000, LOC101508019, LOC101508175, LOC101508235, LOC101508301, LOC101508308, LOC101508428, LOC101508484, LOC101508522, LOC101508543, LOC101508555, LOC101508622, LOC101508629, LOC101508755, LOC101508777, LOC101508780, LOC101508883, LOC101508982,
LOC101509001, LOC101509018, LOC101509089, LOC101509146, LOC101509151, LOC101509153, LOC101509159, LOC101509171, LOC101509185, LOC101509193, LOC101509203, LOC101509291, LOC101509331, LOC101509339, LOC101509366, LOC101509384, LOC101509399, LOC101509406, LOC101509425, LOC101509441, LOC101509476, LOC101509506, LOC101509514, LOC101509520, LOC101509552,
LOC101509573, LOC101509597, LOC101509608, LOC101509614, LOC101509629, LOC101509643, LOC101509804, LOC101509945, LOC101509951, LOC101509954, LOC101510022, LOC101510069, LOC101510093, LOC101510096, LOC101510103, LOC101510205, LOC101510209, LOC101510252, LOC101510300, LOC101510401, LOC101510431, LOC101510475, LOC101510478, LOC101510483, LOC101510510,
LOC101510519, LOC101510528, LOC101510647, LOC101510706, LOC101510808, LOC101510847, LOC101510862, LOC101510927, LOC101510945, LOC101511066, LOC101511080, LOC101511082, LOC101511083, LOC101511090, LOC101511161, LOC101511174, LOC101511182, LOC101511207, LOC101511215, LOC101511232, LOC101511246, LOC101511284, LOC101511322, LOC101511364, LOC101511367,
LOC101511474, LOC101511554, LOC101511556, LOC101511599, LOC101511612, LOC101511615, LOC101511619, LOC101511643, LOC101511673, LOC101511699, LOC101511707, LOC101511780, LOC101511797, LOC101511893, LOC101512052, LOC101512080, LOC101512095, LOC101512116, LOC101512146, LOC101512181, LOC101512280, LOC101512282, LOC101512376, LOC101512405, LOC101512528,
LOC101512533, LOC101512543, LOC101512552, LOC101512564, LOC101512669, LOC101512768, LOC101512860, LOC101512926, LOC101513145, LOC101513220, LOC101513233, LOC101513254, LOC101513261, LOC101513284, LOC101513346, LOC101513379, LOC101513385, LOC101513470, LOC101513480, LOC101513487, LOC101513537, LOC101513571, LOC101513632, LOC101513679, LOC101513699,
LOC101513724, LOC101513805, LOC101513843, LOC101513918, LOC101513951, LOC101514038, LOC101514049, LOC101514054, LOC101514155, LOC101514158, LOC101514171, LOC101514214, LOC101514280, LOC101514410, LOC101514446, LOC101514538, LOC101514562, LOC101514566, LOC101514634, LOC101514684, LOC101514723, LOC101514753, LOC101514827, LOC101514835, LOC101514869,
LOC101514929, LOC101514990, LOC101515008, LOC101515103, LOC101515123, LOC101515276, LOC101515280, LOC101515317, LOC101515366, LOC101515378, LOC101515401, LOC101515409, LOC101515417, LOC101515453, LOC101515466, LOC101515571, LOC101515580, LOC101515627, LOC101515636, LOC101515651, LOC101515681, LOC101515709, LOC101515745, LOC101515766, LOC101515767,
LOC105851077, LOC105851120, LOC105851124, LOC105851154, LOC105851191, LOC105851215, LOC105851225, LOC105851235, LOC105851272, LOC105851285, LOC105851343, LOC105851361, LOC105851379, LOC105851404, LOC105851451, LOC105851502, LOC105851552, LOC105851566, LOC105851643, LOC105851701, LOC105851751, LOC105851866, LOC105851879, LOC105851980, LOC105852012,
LOC105852017, LOC105852041, LOC105852087, LOC105852099, LOC105852126, LOC105852250, LOC105852271, LOC105852281, LOC105852285, LOC105852289, LOC105852368, LOC105852392, LOC105852403, LOC105852518, LOC105852538, LOC105852607, LOC105852623, LOC105852644, LOC105852708, LOC105852743, LOC105852781, LOC105852840, LOC105852849, LOC105852896, LOC105852951,
LOC105852986, LOC105853075, LOC105853078, LOC105853096, TRNAA-UGC, TRNAC-GCA, TRNAI-UAU, TRNAP-AGG, TRNAR-CCU, TRNAV-UAC, UGT82A3
